# RNA biosynthesis > organelle machinery > RNA polymerase activities > plastid-encoded RNA polymerase (PEP) complex > essential co-factor components > component PAP5/TAC12

Organism: Brassica oleracea
Source: MapMan bin assignment (PLAZA 5.0)

Genes assigned to this bin (1):
- BolC4t23002H

Identifier: 15.6.1.2.2.5
Parent bin: RNA biosynthesis > organelle machinery > RNA polymerase activities > plastid-encoded RNA polymerase (PEP) complex > essential co-factor components
